Lanosterol biosynthesis in Teratosphaeria nubilosa

Class: Terpene metabolism. Proteins placed by automatic annotation (unreviewed entries).

Sub-pathway: lanosterol from farnesyl diphosphate
Step 1 of 3: squalene synthase (EC 2.5.1.21). Genes: EJ03DRAFT_199778 (A0A6G1KZU4)
  2 (2E,6E)-farnesyl diphosphate + NADPH + H(+) = squalene + 2 diphosphate + NADP(+) [RHEA:32295]
  2 (2E,6E)-farnesyl diphosphate + NADH + H(+) = squalene + 2 diphosphate + NAD(+) [RHEA:32299]
Step 2 of 3: squalene monooxygenase (EC 1.14.14.17). Genes: EJ03DRAFT_176395 (A0A6G1L2Z0)
  squalene + reduced [NADPH--hemoprotein reductase] + O2 = (S)-2,3-epoxysqualene + oxidized [NADPH--hemoprotein reductase] + H2O + H(+) [RHEA:25282]
